Galactose metabolism in Erysipelothrix rhusiopathiae ATCC 19414
Subsystem of AGORA2 Erysipelothrix rhusiopathiae ATCC 19414, a genome-scale metabolic model of Erysipelothrix rhusiopathiae ATCC 19414, version 2.01. It holds 5 reactions and 4 genes.

- Water + Lactose -> D-Galactose + D-glucose in the cytosol. b-galactosidase (EC 3.2.1.23), encoded by HMPREF0357_RS01615.
- ATP + D-Galactose -> ADP + D-galactopyranose 1-phosphate + proton in the cytosol. Galactokinase (EC 2.7.1.6), encoded by HMPREF0357_RS06585.
- D-galactopyranose 1-phosphate + UDPglucose <-> D-Glucose 1-phosphate + UDP-D-galactose(2-) in the cytosol. UDPglucose-Hexose-1-Phosphate Uridylyltransferase (EC 2.7.7.12), no gene assigned.
- D-Glucose 1-phosphate + proton + UTP <-> Diphosphate + UDPglucose in the cytosol. UTP-Glucose-1-Phosphate Uridylyltransferase (EC 2.7.7.9), no gene assigned.
- UDPglucose <-> UDP-D-galactose(2-) in the cytosol. UDPglucose 4-Epimerase (EC 5.1.3.2), encoded by HMPREF0357_RS04700 or HMPREF0357_RS05165.